Cell cycle organisation > mitosis and meiosis > meiotic recombination > meiotic crossover > RTR Holliday junction dissolution complex > topoisomerase component TOP3-alpha
Punica granatum, MapMan bin assignment (PLAZA 5.0)

Identifier: 13.3.5.5.3.2
Parent bin: Cell cycle organisation > mitosis and meiosis > meiotic recombination > meiotic crossover > RTR Holliday junction dissolution complex

Genes assigned to this bin (1):
- PGR102G1182
